A KEGG organism pathway
Organism: Helicobacter gastrofelis (Prokaryotes > Bacteria > Campylobacterota > Helicobacter)
Projected from a reference pathway through KEGG orthologs, so not all of it need apply to this organism.
Only part of this genome's gene assignments is listed here.

[Reaction sequence 1]
1. Phosphoenolpyruvate + D-Erythrose 4-phosphate => 2-Dehydro-3-deoxy-D-arabino-heptonate 7-phosphate. Phosphoenolpyruvate + D-Erythrose 4-phosphate + H2O <=> 2-Dehydro-3-deoxy-D-arabino-heptonate 7-phosphate + Orthophosphate (R01826, EC 2.5.1.54). Catalysed by 3-deoxy-7-phosphoheptulonate synthase: aroF (NHP190012_03700).
2. 2-Dehydro-3-deoxy-D-arabino-heptonate 7-phosphate => 3-Dehydroquinate. 2-Dehydro-3-deoxy-D-arabino-heptonate 7-phosphate <=> 3-Dehydroquinate + Orthophosphate (R03083, EC 4.2.3.4). Catalysed by 3-dehydroquinate synthase: aroB (NHP190012_12600).
3. 3-Dehydroquinate <=> 3-Dehydroshikimate. 3-Dehydroquinate <=> 3-Dehydroshikimate + H2O (R03084, EC 4.2.1.10). Catalysed by 3-dehydroquinate dehydratase II: aroQ (NHP190012_10790).
4. 3-Dehydroshikimate <=> Shikimate. Shikimate + NADP+ <=> 3-Dehydroshikimate + NADPH + H+ (R02413, EC 1.1.1.25). Catalysed by shikimate dehydrogenase: aroE (NHP190012_05790).
5. Shikimate => Shikimate 3-phosphate. ATP + Shikimate <=> ADP + Shikimate 3-phosphate (R02412, EC 2.7.1.71). Catalysed by shikimate kinase: aroK (NHP190012_05540).
6. Shikimate 3-phosphate <=> 5-O-(1-Carboxyvinyl)-3-phosphoshikimate. Phosphoenolpyruvate + Shikimate 3-phosphate <=> Orthophosphate + 5-O-(1-Carboxyvinyl)-3-phosphoshikimate (R03460, EC 2.5.1.19). Catalysed by 3-phosphoshikimate 1-carboxyvinyltransferase: aroA (NHP190012_06270).
7. 5-O-(1-Carboxyvinyl)-3-phosphoshikimate => Chorismate. 5-O-(1-Carboxyvinyl)-3-phosphoshikimate <=> Chorismate + Orthophosphate (R01714, EC 4.2.3.5). Catalysed by chorismate synthase: aroC (NHP190012_02260).

[Reaction sequence 2 (genes listed for only part of it)]
1. Chorismate => Anthranilate. Chorismate + Ammonia <=> Anthranilate + Pyruvate + H2O (R00985, EC 4.1.3.27). Catalysed by anthranilate synthase component II: trpG (NHP190012_02480). Alternatively: Chorismate + L-Glutamine <=> Anthranilate + Pyruvate + L-Glutamate (R00986, EC 4.1.3.27). Catalysed by anthranilate synthase component II: trpG.
2. Anthranilate <=> N-(5-Phospho-D-ribosyl)anthranilate. Reaction R01073.
3. N-(5-Phospho-D-ribosyl)anthranilate <=> 1-(2-Carboxyphenylamino)-1-deoxy-D-ribulose 5-phosphate. Reaction R03509.
4. 1-(2-Carboxyphenylamino)-1-deoxy-D-ribulose 5-phosphate <=> Indoleglycerol phosphate. 1-(2-Carboxyphenylamino)-1-deoxy-D-ribulose 5-phosphate <=> Indoleglycerol phosphate + CO2 + H2O (R03508, EC 4.1.1.48). Catalysed by indole-3-glycerol phosphate synthase: trpC_1 (NHP190012_09050).
5. Indoleglycerol phosphate <=> L-Tryptophan. L-Serine + Indoleglycerol phosphate <=> L-Tryptophan + D-Glyceraldehyde 3-phosphate + H2O (R02722, EC 4.2.1.20). Catalysed by tryptophan synthase alpha chain: trpA (NHP190012_07350).

[Further reactions]
Phenylpyruvate <=> L-Phenylalanine. L-Phenylalanine + 2-Oxoglutarate <=> Phenylpyruvate + L-Glutamate (R00694, EC 2.6.1.1). Catalysed by aspartate aminotransferase: aspB (NHP190012_06850).
Prephenate <=> 3-(4-Hydroxyphenyl)pyruvate. Prephenate + NAD+ <=> 3-(4-Hydroxyphenyl)pyruvate + CO2 + NADH + H+ (R01728, EC 1.3.1.12). Catalysed by prephenate dehydrogenase: tyrA (NHP190012_06030).
3-(4-Hydroxyphenyl)pyruvate <=> L-Tyrosine. L-Tyrosine + 2-Oxoglutarate <=> 3-(4-Hydroxyphenyl)pyruvate + L-Glutamate (R00734, EC 2.6.1.1). Catalysed by aspartate aminotransferase: aspB.
Indoleglycerol phosphate <=> Indole. Indoleglycerol phosphate <=> Indole + D-Glyceraldehyde 3-phosphate (R02340, EC 4.2.1.20). Catalysed by tryptophan synthase alpha chain: trpA.
Indole => L-Tryptophan. L-Serine + Indole <=> L-Tryptophan + H2O (R00674, EC 4.2.1.20). Catalysed by tryptophan synthase alpha chain: trpA.

This pathway is Phenylalanine, tyrosine and tryptophan biosynthesis - Helicobacter gastrofelis.
KEGG pathway hga00400
Class: Metabolism > Amino acid metabolism

[Modules complete in this genome]
Shikimate pathway, phosphoenolpyruvate + erythrose-4P => chorismate (M00022)
Tryptophan biosynthesis, chorismate => tryptophan (M00023)
